Organism: Rhizobium altiplani. Proteins placed by automatic annotation (unreviewed entries).

Member: D-alanine--D-alanine ligase (EC 6.3.2.4). Genes: ddl (AS026_14350, A0A109JCW9), ddl (AS026_16215, A0A120FGM9)
  2 D-alanine + ATP = D-alanyl-D-alanine + ADP + phosphate + H(+) [RHEA:11224]
Member: UDP-N-acetylmuramate dehydrogenase (EC 1.3.1.98). Genes: murB (AS026_14365, A0A109JCX3)
  UDP-N-acetyl-alpha-D-muramate + NADP(+) = UDP-N-acetyl-3-O-(1-carboxyvinyl)-alpha-D-glucosamine + NADPH + H(+) [RHEA:12248]
Member: glutamate racemase (EC 5.1.1.3). Genes: murI (AS026_06650, A0A120FKQ9)
  L-glutamate = D-glutamate [RHEA:12813]
Member: UDP-N-acetylmuramoyl-L-alanine--D-glutamate ligase (EC 6.3.2.9). Genes: murD (AS026_14385, A0A125Q627)
  UDP-N-acetyl-alpha-D-muramoyl-L-alanine + D-glutamate + ATP = UDP-N-acetyl-alpha-D-muramoyl-L-alanyl-D-glutamate + ADP + phosphate + H(+) [RHEA:16429]
Member: UDP-N-acetylglucosamine 1-carboxyvinyltransferase (EC 2.5.1.7). Genes: murA (AS026_01440, A0A120FGR6)
  phosphoenolpyruvate + UDP-N-acetyl-alpha-D-glucosamine = UDP-N-acetyl-3-O-(1-carboxyvinyl)-alpha-D-glucosamine + phosphate [RHEA:18681]
Member: UDP-N-acetylmuramate--L-alanine ligase (EC 6.3.2.8). Genes: murC (AS026_14370, A0A125Q626)
  UDP-N-acetyl-alpha-D-muramate + L-alanine + ATP = UDP-N-acetyl-alpha-D-muramoyl-L-alanine + ADP + phosphate + H(+) [RHEA:23372]
Member: UDP-N-acetylmuramoyl-L-alanyl-D-glutamate--2,6-diaminopimelate ligase (EC 6.3.2.13). Genes: murE (AS026_14400, A0A109JCX0)
  UDP-N-acetyl-alpha-D-muramoyl-L-alanyl-D-glutamate + meso-2,6-diaminopimelate + ATP = UDP-N-acetyl-alpha-D-muramoyl-L-alanyl-gamma-D-glutamyl-meso-2,6-diaminopimelate + ADP + phosphate + H(+) [RHEA:23676]
Member: peptidoglycan glycosyltransferase (EC 2.4.99.28). Genes: AS026_24170 (A0A109J361), mtgA (AS026_17385, A0A109J8L6), AS026_09965 (A0A109JJI5), AS026_28725 (A0A109K2B5), AS026_27150 (A0A109K372), AS026_33975 (A0A120FP87)
  [GlcNAc-(1->4)-Mur2Ac(oyl-L-Ala-gamma-D-Glu-L-Lys-D-Ala-D-Ala)](n)-di-trans,octa-cis-undecaprenyl diphosphate + beta-D-GlcNAc-(1->4)-Mur2Ac(oyl-L-Ala-gamma-D-Glu-L-Lys-D-Ala-D-Ala)-di-trans,octa-cis-undecaprenyl diphosphate = [GlcNAc-(1->4)-Mur2Ac(oyl-L-Ala-gamma-D-Glu-L-Lys-D-Ala-D-Ala)](n+1)-di-trans,octa-cis-undecaprenyl diphosphate + di-trans,octa-cis-undecaprenyl diphosphate + H(+) [RHEA:23708]
Member: UDP-N-acetylmuramoyl-tripeptide--D-alanyl-D-alanine ligase (EC 6.3.2.10). Genes: murF (AS026_14395, A0A120FHX1)
  D-alanyl-D-alanine + UDP-N-acetyl-alpha-D-muramoyl-L-alanyl-gamma-D-glutamyl-meso-2,6-diaminopimelate + ATP = UDP-N-acetyl-alpha-D-muramoyl-L-alanyl-gamma-D-glutamyl-meso-2,6-diaminopimeloyl-D-alanyl-D-alanine + ADP + phosphate + H(+) [RHEA:28374]
Member: phospho-N-acetylmuramoyl-pentapeptide-transferase (EC 2.7.8.13). Genes: mraY (AS026_14390, A0A120FHX3)
  UDP-N-acetyl-alpha-D-muramoyl-L-alanyl-gamma-D-glutamyl-meso-2,6-diaminopimeloyl-D-alanyl-D-alanine + di-trans,octa-cis-undecaprenyl phosphate = di-trans,octa-cis-undecaprenyl diphospho-N-acetyl-alpha-D-muramoyl-L-alanyl-D-glutamyl-meso-2,6-diaminopimeloyl-D-alanyl-D-alanine + UMP [RHEA:28386]
Member: undecaprenyldiphospho-muramoylpentapeptide beta-N-acetylglucosaminyltransferase (EC 2.4.1.227). Genes: murG (AS026_14375, A0A109JCX1)
  di-trans,octa-cis-undecaprenyl diphospho-N-acetyl-alpha-D-muramoyl-L-alanyl-D-glutamyl-meso-2,6-diaminopimeloyl-D-alanyl-D-alanine + UDP-N-acetyl-alpha-D-glucosamine = di-trans,octa-cis-undecaprenyl diphospho-[N-acetyl-alpha-D-glucosaminyl-(1->4)]-N-acetyl-alpha-D-muramoyl-L-alanyl-D-glutamyl-meso-2,6-diaminopimeloyl-D-alanyl-D-alanine + UDP + H(+) [RHEA:31227]
Other members. Genes: AS026_25150 (A0A109J1X8), AS026_18540 (A0A109J7B9), AS026_16545 (A0A109J7W4), AS026_16140 (A0A109J935), AS026_12875 (A0A109JFI7), murJ (AS026_08900, A0A109JJX3), AS026_07720 (A0A109JL58), AS026_03980 (A0A109JP43), AS026_03985 (A0A109JPJ8), AS026_32985 (A0A109JWZ8), AS026_33280 (A0A109JX73), AS026_32685 (A0A109JXK5), AS026_28900 (A0A109K2B8), AS026_25145 (A0A120FE82), AS026_23110 (A0A120FER5), AS026_21350 (A0A120FF28), AS026_14545 (A0A120FHY2), AS026_07655 (A0A120FKV9), AS026_37105 (A0A120FNN4)

Pathway: peptidoglycan biosynthesis (cell wall biogenesis) in Rhizobium altiplani.
